CTP biosynthesis via de novo pathway in Saccharomyces arboricola H-6

Class: Pyrimidine metabolism. Proteins placed by automatic annotation (unreviewed entries).

Sub-pathway: CTP from UDP
Step 2 of 2: CTP synthase (glutamine hydrolyzing) (EC 6.3.4.2). Genes: SU7_0094 (J8PR99)
  UTP + L-glutamine + ATP + H2O = CTP + L-glutamate + ADP + phosphate + 2 H(+) [RHEA:26426]
